Organism: Odoribacter laneus YIT 12061. Proteins placed by automatic annotation (unreviewed entries).

Sub-pathway: alpha-ribazole from 5,6-dimethylbenzimidazole
Step 1 of 2: nicotinate-nucleotide--dimethylbenzimidazole phosphoribosyltransferase (EC 2.4.2.21). Genes: cobT (HMPREF9449_02720, H1DKD4)
  5,6-dimethylbenzimidazole + nicotinate beta-D-ribonucleotide = alpha-ribazole 5'-phosphate + nicotinate + H(+) [RHEA:11196]

Pathway: alpha-ribazole biosynthesis (nucleoside biosynthesis) in Odoribacter laneus YIT 12061.
